Organism: Paramesorhizobium leguminum. Proteins placed by automatic annotation (unreviewed entries).

Sub-pathway: L-glutamate from L-proline
Step 2 of 2: L-glutamate gamma-semialdehyde dehydrogenase (EC 1.2.1.88); proline dehydrogenase (EC 1.5.5.2). Genes: C7477_11653 (A0A318TF66)
  L-glutamate 5-semialdehyde + NAD(+) + H2O = L-glutamate + NADH + 2 H(+) [RHEA:30235]
  L-proline + a quinone = (S)-1-pyrroline-5-carboxylate + a quinol + H(+) [RHEA:23784]

Pathway: L-proline degradation into L-glutamate (amino-acid degradation) in Paramesorhizobium leguminum.
